# Streptococcus dysgalactiae subsp. equisimilis MGCS35780

Carbohydrate-active enzymes of this genome, by CAZy family (locus or protein name [GenBank protein]).
Taxonomy ID: 119602
Lineage: cellular organisms; Bacteria; Bacillati; Bacillota; Bacilli; Lactobacillales; Streptococcaceae; Streptococcus; Streptococcus dysgalactiae group; Streptococcus dysgalactiae
Glycoside Hydrolases (GH) in 32 proteins; GlycosylTransferases (GT) in 16 proteins; Polysaccharide Lyases (PL) in 2 proteins; Carbohydrate Esterases (CE) in 2 proteins; Carbohydrate-Binding Modules (CBM) in 8 proteins

GH1 (3): ABVA74_07935 [XHW93187.1]; ABVA74_06625 [XHW92935.1]; ABVA74_03160 [XHW94193.1]
GH2 (2): ABVA74_07015 (UidA) [XHW93009.1]; ABVA74_07885 [XHW93177.1]
GH3 (1): ABVA74_06980 [XHW93002.1]
GH13 (5): ABVA74_01835 [XHW93954.1]; ABVA74_02980 [XHW94160.1]; ABVA74_10120 (TreC) [XHW93581.1]; ABVA74_01320 (DexB) [XHW93866.1]; ABVA74_09175 [XHW93408.1]
GH23 (1): ABVA74_04980 [XHW94536.1]
GH25 (1): ABVA74_03330 [XHW94227.1]
GH32 (1): ABVA74_09040 [XHW93381.1]
GH35 (1): ABVA74_03630 [XHW94282.1]
GH38 (1): ABVA74_07955 [XHW93191.1]
GH73 (4): ABVA74_04300 [XHW94409.1]; ABVA74_01580 [XHW93915.1]; ABVA74_04295 [XHW94408.1]; ABVA74_08835 [XHW93344.1]
GH77 (1): ABVA74_06485 (MalQ) [XHW92909.1]
GH84 (1): ABVA74_07940 [XHW93188.1]
GH88 (1): ABVA74_03480 [XHW94254.1]
GH92 (1): ABVA74_07925 [XHW93185.1]
GH125 (1): ABVA74_07950 [XHW93190.1]
GHnc (3): ABVA74_09000 [XHW93373.1]; ABVA74_10515 [XHW93652.1]; ABVA74_05075 [XHW94553.1]
GT2 (4): ABVA74_04010 [XHW94352.1]; ABVA74_03995 [XHW94349.1]; ABVA74_02950 [XHW94155.1]; ABVA74_04020 [XHW94354.1]
GT4 (4): ABVA74_02985 [XHW94161.1]; ABVA74_04035 [XHW94357.1]; ABVA74_02990 [XHW94162.1]; ABVA74_03990 (Cps2T) [XHW94348.1]
GT5 (1): ABVA74_03835 (GlgA) [XHW94320.1]
GT28 (1): ABVA74_07530 [XHW93111.1]
GT35 (1): ABVA74_06480 (GlgP) [XHW92908.1]
GT51 (3): ABVA74_08235 (Pbp1A) [XHW93232.1]; ABVA74_09970 (Pbp2A) [XHW93554.1]; ABVA74_00775 (Pbp1B) [XHW93768.1]
GT119 (2): ABVA74_03715 [XHW94297.1]; ABVA74_03365 [XHW94234.1]
PL12 (1): ABVA74_03460 [XHW94250.1]
CE4 (1): ABVA74_07085 [XHW93023.1]
CE9 (1): ABVA74_08485 (NagA) [XHW93279.1]
CBM34+GH13 (1): ABVA74_06535 [XHW92919.1]
CBM41+CBM41+CBM48+GH13 (1): ABVA74_01325 [XHW93867.1]
CBM41+CBM48+GH13 (1): ABVA74_03815 (PulA) [XHW94647.1]
CBM48+GH13 (1): ABVA74_03820 (GlgB) [XHW94317.1]
CBM50 (1): ABVA74_02720 [XHW94118.1]
CBM70+PL8 (1): ABVA74_03510 [XHW94260.1]